D-alanine biosynthesis in Petrotoga mexicana DSM 14811

Class: Amino-acid biosynthesis. Proteins placed by automatic annotation (unreviewed entries).

Sub-pathway: D-alanine from L-alanine
Step 1 of 1: alanine racemase (EC 5.1.1.1). Genes: X927_06470 (A0A2K1P8M4)
  L-alanine = D-alanine [RHEA:20249]
